Teichoic acid biosynthesis in Cytobacillus kochii

Class: Cell wall biogenesis. Proteins placed by automatic annotation (unreviewed entries).

Member: N-acetylglucosaminyldiphosphoundecaprenol N-acetyl-beta-D-mannosaminyltransferase (EC 2.4.1.187). Genes: CKF48_13475 (A0A248TJ55)
  UDP-N-acetyl-alpha-D-mannosamine + N-acetyl-alpha-D-glucosaminyl-di-trans,octa-cis-undecaprenyl diphosphate = N-acetyl-beta-D-mannosaminyl-(1->4)-N-acetyl-alpha-D-glucosaminyl di-trans,octa-cis-undecaprenyl diphosphate + UDP + H(+) [RHEA:16053]
